MapMan bin: Protein modification > phosphorylation > TKL protein kinase superfamily > protein kinase (C-Lectin)
Species: Brachypodium distachyon
Database: MapMan bin assignment (PLAZA 5.0)
Identifier: 18.4.1.27
Parent bin: Protein modification > phosphorylation > TKL protein kinase superfamily

Genes assigned to this bin (1):
- LOC100846100 (C-type lectin receptor-like tyrosine-protein kinase At1g52310)
